Path2Models BMID000000140479: Tyrosine metabolism
Organism: Pyrobaculum calidifontis (strain JCM 11548 / VA1)
5 reactions and 12 genes.
The model assigns no subsystems; reactions are grouped by the KEGG pathway of their KEGG reaction, so a group may be only a fragment of its pathway. Arrows are two-way because the pipeline did not curate directions.

1. L-tyrosine:2-oxoglutarate aminotransferase, EC 2.6.1.1, 2.6.1.5, 2.6.1.57, 2.6.1.9
   2-oxoglutarate + L-tyrosine zwitterion <-> 3-(4-hydroxyphenyl)pyruvate + L-glutamate  (intracellular)
   Genes: PCAL_RS04855 [Pcal_0914] or PCAL_RS05115 [Pcal_0962] or PCAL_RS00475 [Pcal_0089] or PCAL_RS00695 [Pcal_0133] or PCAL_RS08135 [Pcal_1536] or MetaCyc_GIX2_1695_MONOMER

2. L-Tyrosine:oxygen oxidoreductase (deaminating), EC 1.4.3.2
   H(+) + H2O + dioxygen + L-tyrosine zwitterion <-> H(+) + NH4(+) + 3-(4-hydroxyphenyl)pyruvate + hydrogen peroxide  (intracellular)
   Genes: PCAL_RS00475 [Pcal_0089] or PCAL_RS00695 [Pcal_0133] or PCAL_RS04855 [Pcal_0914] or PCAL_RS05115 [Pcal_0962] or PCAL_RS08135 [Pcal_1536]

3. L-tyrosine:pyruvate aminotransferase, EC 2.6.1.58
   pyruvate + L-tyrosine zwitterion <-> 3-(4-hydroxyphenyl)pyruvate + L-alanine zwitterion  (intracellular)
   Genes: PCAL_RS00475 [Pcal_0089] or PCAL_RS00695 [Pcal_0133] or PCAL_RS04855 [Pcal_0914] or PCAL_RS05115 [Pcal_0962] or PCAL_RS08135 [Pcal_1536]

4. 3,4-dihydroxyphenylethyleneglycol:NAD+ oxidoreductase, EC 1.1.1.1
   3,4-dihydroxyphenylethyleneglycol + NAD(+) <-> H(+) + NADH(2-) + 3,4-dihydroxymandelaldehyde  (intracellular)
   Genes: PCAL_RS06955 [Pcal_1311] or PCAL_RS08380 [Pcal_1581] or MetaCyc_GIX2_902_MONOMER or MetaCyc_GIX2_1341_MONOMER or MetaCyc_GIX2_1423_MONOMER or MetaCyc_GIX2_1616_MONOMER

5. 4-Hydroxyphenylethanol:NAD+ oxidoreductase, EC 1.1.1.1, 1.1.1.90
   H(+) + NADH(2-) + (4-hydroxyphenyl)acetaldehyde <-> 2-(4-hydroxyphenyl)ethanol + NAD(+)  (intracellular)
   Genes: MetaCyc_GIX2_902_MONOMER or MetaCyc_GIX2_1341_MONOMER or MetaCyc_GIX2_1423_MONOMER or MetaCyc_GIX2_1616_MONOMER

Genes: PCAL_RS06955, PCAL_RS08380, MetaCyc_GIX2_902_MONOMER, MetaCyc_GIX2_1341_MONOMER, MetaCyc_GIX2_1423_MONOMER, MetaCyc_GIX2_1616_MONOMER, PCAL_RS04855, PCAL_RS05115, PCAL_RS00475, PCAL_RS00695, PCAL_RS08135, MetaCyc_GIX2_1695_MONOMER